IMP biosynthesis via de novo pathway in Streptomyces viridochromogenes DSM 40736

Class: Purine metabolism. Proteins placed by automatic annotation (unreviewed entries).

Sub-pathway: IMP from 5-formamido-1-(5-phospho-D-ribosyl)imidazole-4-carboxamide
Step 1 of 1: IMP cyclohydrolase (EC 3.5.4.10); phosphoribosylaminoimidazolecarboxamide formyltransferase (EC 2.1.2.3). Genes: purH (SSQG_04889, D9X9Z1)
  IMP + H2O = 5-formamido-1-(5-phospho-D-ribosyl)imidazole-4-carboxamide [RHEA:18445]
  (6R)-10-formyltetrahydrofolate + 5-amino-1-(5-phospho-beta-D-ribosyl)imidazole-4-carboxamide = 5-formamido-1-(5-phospho-D-ribosyl)imidazole-4-carboxamide + (6S)-5,6,7,8-tetrahydrofolate [RHEA:22192]

Sub-pathway: N(1)-(5-phospho-D-ribosyl)glycinamide from 5-phospho-alpha-D-ribose 1-diphosphate
Step 1 of 2: amidophosphoribosyltransferase (EC 2.4.2.14). Genes: purF (SSQG_03730, D9WYT3)
  5-phospho-beta-D-ribosylamine + L-glutamate + diphosphate = 5-phospho-alpha-D-ribose 1-diphosphate + L-glutamine + H2O [RHEA:14905]
Step 2 of 2: phosphoribosylamine--glycine ligase (EC 6.3.4.13). Genes: purD (SSQG_03744, D9WYU7)
  5-phospho-beta-D-ribosylamine + glycine + ATP = N(1)-(5-phospho-beta-D-ribosyl)glycinamide + ADP + phosphate + H(+) [RHEA:17453]

Sub-pathway: N(2)-formyl-N(1)-(5-phospho-D-ribosyl)glycinamide from N(1)-(5-phospho-D-ribosyl)glycinamide (10-formyl THF route)
Step 1 of 1: phosphoribosylglycinamide formyltransferase 1 (EC 2.1.2.2). Genes: purN (SSQG_04888, D9X9Z0)
  N(1)-(5-phospho-beta-D-ribosyl)glycinamide + (6R)-10-formyltetrahydrofolate = N(2)-formyl-N(1)-(5-phospho-beta-D-ribosyl)glycinamide + (6S)-5,6,7,8-tetrahydrofolate + H(+) [RHEA:15053]

Sub-pathway: 5-amino-1-(5-phospho-D-ribosyl)imidazole from N(2)-formyl-N(1)-(5-phospho-D-ribosyl)glycinamide
Step 1 of 2: phosphoribosylformylglycinamidine synthase (EC 6.3.5.3). Genes: purL (SSQG_03733, D9WYT6), purS (SSQG_03735, D9WYT8)
  N(2)-formyl-N(1)-(5-phospho-beta-D-ribosyl)glycinamide + L-glutamine + ATP + H2O = 2-formamido-N(1)-(5-O-phospho-beta-D-ribosyl)acetamidine + L-glutamate + ADP + phosphate + H(+) [RHEA:17129]
Step 1 of 2: phosphoribosylformylglycinamidine synthase (EC 6.3.5.3); glutaminase (EC 3.5.1.2). Genes: purQ (SSQG_03734, D9WYT7)
  N(2)-formyl-N(1)-(5-phospho-beta-D-ribosyl)glycinamide + L-glutamine + ATP + H2O = 2-formamido-N(1)-(5-O-phospho-beta-D-ribosyl)acetamidine + L-glutamate + ADP + phosphate + H(+) [RHEA:17129]
  L-glutamine + H2O = L-glutamate + NH4(+) [RHEA:15889]
Step 2 of 2: phosphoribosylformylglycinamidine cyclo-ligase (EC 6.3.3.1). Genes: purM (SSQG_03729, D9WYT2)
  2-formamido-N(1)-(5-O-phospho-beta-D-ribosyl)acetamidine + ATP = 5-amino-1-(5-phospho-beta-D-ribosyl)imidazole + ADP + phosphate + H(+) [RHEA:23032]

Sub-pathway: 5-amino-1-(5-phospho-D-ribosyl)imidazole-4-carboxylate from 5-amino-1-(5-phospho-D-ribosyl)imidazole (N5-CAIR route)
Step 1 of 2: 5-(carboxyamino)imidazole ribonucleotide synthase (EC 6.3.4.18). Genes: purK (SSQG_03130, D9XE55)
  5-amino-1-(5-phospho-beta-D-ribosyl)imidazole + hydrogencarbonate + ATP = 5-carboxyamino-1-(5-phospho-D-ribosyl)imidazole + ADP + phosphate + 2 H(+) [RHEA:19317]
Step 2 of 2: 5-(carboxyamino)imidazole ribonucleotide mutase (EC 5.4.99.18). Genes: purE (SSQG_03129, D9XE54)
  5-carboxyamino-1-(5-phospho-D-ribosyl)imidazole + H(+) = 5-amino-1-(5-phospho-D-ribosyl)imidazole-4-carboxylate [RHEA:13193]

Sub-pathway: 5-amino-1-(5-phospho-D-ribosyl)imidazole-4-carboxamide from 5-amino-1-(5-phospho-D-ribosyl)imidazole-4-carboxylate
Step 1 of 2: phosphoribosylaminoimidazolesuccinocarboxamide synthase (EC 6.3.2.6). Genes: purC (SSQG_03741, D9WYU4)
  5-amino-1-(5-phospho-D-ribosyl)imidazole-4-carboxylate + L-aspartate + ATP = (2S)-2-[5-amino-1-(5-phospho-beta-D-ribosyl)imidazole-4-carboxamido]succinate + ADP + phosphate + 2 H(+) [RHEA:22628]
Step 2 of 2: adenylosuccinate lyase (EC 4.3.2.2). Genes: SSQG_01142 (D9XGK3)
  N(6)-(1,2-dicarboxyethyl)-AMP = fumarate + AMP [RHEA:16853]
  (2S)-2-[5-amino-1-(5-phospho-beta-D-ribosyl)imidazole-4-carboxamido]succinate = 5-amino-1-(5-phospho-beta-D-ribosyl)imidazole-4-carboxamide + fumarate [RHEA:23920]

Sub-pathway: formate from 10-formyl-5,6,7,8-tetrahydrofolate
Step 1 of 1: formyltetrahydrofolate deformylase (EC 3.5.1.10). Genes: purU (SSQG_03456, D9XIJ7)
  (6R)-10-formyltetrahydrofolate + H2O = (6S)-5,6,7,8-tetrahydrofolate + formate + H(+) [RHEA:19833]
